Protein translocation > nucleus > nuclear pore complex (NPC) > inner ring > scaffold nucleoporin *(NUP188)
Solanum tuberosum, MapMan bin assignment (Mercator4 v7, UniTato)

Identifier: 23.5.1.2.2
Parent bin: Protein translocation > nucleus > nuclear pore complex (NPC) > inner ring

Genes assigned to this bin (2):
- Soltu.DM.11G014120
- Soltu.DM.11G014110
